A KEGG organism pathway
Organism: Streptomyces flavusporus (Prokaryotes > Bacteria > Actinomycetota > Streptomyces)
Derived from the reference map by orthology, which does not show that the pathway is active here.
Only part of this genome's gene assignments is listed here.

[Genes]
ACKTSN_39425: nonribosomal peptide synthetase CepK [K16432]

Name of this pathway: Biosynthesis of vancomycin group antibiotics - Streptomyces flavusporus
KEGG pathway sflu01055
Class: Metabolism > Metabolism of terpenoids and polyketides
